# Protein translocation > peroxisome > importomer translocation system > receptor export system > PEX1-PEX6 membrane anchor component PEX26

Organism: Glycine max
Source: MapMan bin assignment (MapMan store resource 533)

Genes assigned to this bin (2):
- LOC100791170 (protein APEM9)
- LOC100810680 (protein APEM9)

Identifier: 23.4.1.5.2
Parent bin: Protein translocation > peroxisome > importomer translocation system > receptor export system
